GDP-L-fucose biosynthesis via de novo pathway in Pterocles burchelli

Class: Nucleotide-sugar biosynthesis. Proteins placed by automatic annotation (unreviewed entries).

Sub-pathway: GDP-L-fucose from GDP-alpha-D-mannose
Step 1 of 2: GDP-mannose 4,6-dehydratase (EC 4.2.1.47). Genes: Gmds (PTEBUR_R11606, A0A7K5Z185)
  GDP-alpha-D-mannose = GDP-4-dehydro-alpha-D-rhamnose + H2O [RHEA:23820]
Step 2 of 2: GDP-L-fucose synthase (EC 1.1.1.271). Genes: Tsta3 (PTEBUR_R06896, A0A7K5Z0E8)
  GDP-beta-L-fucose + NADP(+) = GDP-4-dehydro-alpha-D-rhamnose + NADPH + H(+) [RHEA:18885]
